MapMan bin: Chromatin organisation > DNA methylation > cytosine methylation reader activities > methylation reader (MBD10-11)
Species: Oryza alta
Database: MapMan bin assignment (PLAZA 5.0)
Identifier: 12.5.4.3
Parent bin: Chromatin organisation > DNA methylation > cytosine methylation reader activities

Genes assigned to this bin (2):
- GWHGAZTO015945
- GWHGAZTO067753
